Photosynthesis > photophosphorylation > cyclic electron flow > PGR5-PGRL1 complex
Magnolia biondii, MapMan bin assignment (PLAZA 5.0)

Identifier: 1.1.6.1
Parent bin: Photosynthesis > photophosphorylation > cyclic electron flow
Child terms with annotated genes: Photosynthesis > photophosphorylation > cyclic electron flow > PGR5-PGRL1 complex > component PGR5 (1)

Photosynthesis > photophosphorylation > cyclic electron flow > PGR5-PGRL1 complex > component PGR5 (1):
MBI07_g12928_MAGBIO
